Histidine metabolism - Streptomyces atratus
KEGG pathway sata00340
Organism: Streptomyces atratus (Prokaryotes > Bacteria > Actinomycetota > Streptomyces)
Genes are placed on KEGG's reference pathway by orthology. The organism may not use every step.
Only part of this genome's gene assignments is listed here.
Class: Metabolism > Amino acid metabolism

[Histidine biosynthesis, PRPP => histidine (module M00026, complete in this genome)]
Step 1: 5-Phospho-alpha-D-ribose 1-diphosphate <=> 1-(5-Phospho-D-ribosyl)-ATP. 1-(5-Phospho-D-ribosyl)-ATP + Diphosphate <=> ATP + 5-Phospho-alpha-D-ribose 1-diphosphate (R01071, EC 2.4.2.17). Catalysed by ATP phosphoribosyltransferase: C5746_07610.
Step 2: 1-(5-Phospho-D-ribosyl)-ATP => Phosphoribosyl-AMP. 1-(5-Phospho-D-ribosyl)-ATP + H2O <=> Phosphoribosyl-AMP + Diphosphate (R04035, EC 3.6.1.31). Catalysed by phosphoribosyl-ATP pyrophosphohydrolase: C5746_07615.
Step 3: Phosphoribosyl-AMP => 5-(5-Phospho-D-ribosylaminoformimino)-1-(5-phosphoribosyl)-imidazole-4-carboxamide. Phosphoribosyl-AMP + H2O <=> 5-(5-Phospho-D-ribosylaminoformimino)-1-(5-phosphoribosyl)-imidazole-4-carboxamide (R04037, EC 3.5.4.19). Catalysed by phosphoribosyl-AMP cyclohydrolase: C5746_11200.
Step 4: 5-(5-Phospho-D-ribosylaminoformimino)-1-(5-phosphoribosyl)-imidazole-4-carboxamide <=> N-(5'-Phospho-D-1'-ribulosylformimino)-5-amino-1-(5''-phospho-D-ribosyl)-4-imidazolecarboxamide (R04640, EC 5.3.1.16). Catalysed by phosphoribosyl isomerase A: C5746_11230.
Step 5: N-(5'-Phospho-D-1'-ribulosylformimino)-5-amino-1-(5''-phospho-D-ribosyl)-4-imidazolecarboxamide => D-erythro-1-(Imidazol-4-yl)glycerol 3-phosphate. N-(5'-Phospho-D-1'-ribulosylformimino)-5-amino-1-(5''-phospho-D-ribosyl)-4-imidazolecarboxamide + L-Glutamine <=> D-erythro-1-(Imidazol-4-yl)glycerol 3-phosphate + 1-(5'-Phosphoribosyl)-5-amino-4-imidazolecarboxamide + L-Glutamate (R04558, EC 4.3.2.10). Catalysed by imidazole glycerol-phosphate synthase subunit HisF: C5746_11220; imidazole glycerol-phosphate synthase subunit HisH: C5746_11235.
Step 6: D-erythro-1-(Imidazol-4-yl)glycerol 3-phosphate => 3-(Imidazol-4-yl)-2-oxopropyl phosphate. D-erythro-1-(Imidazol-4-yl)glycerol 3-phosphate <=> 3-(Imidazol-4-yl)-2-oxopropyl phosphate + H2O (R03457, EC 4.2.1.19). Catalysed by imidazoleglycerol-phosphate dehydratase: C5746_11240.
Step 7: 3-(Imidazol-4-yl)-2-oxopropyl phosphate <=> L-Histidinol phosphate. L-Histidinol phosphate + 2-Oxoglutarate <=> 3-(Imidazol-4-yl)-2-oxopropyl phosphate + L-Glutamate (R03243, EC 2.6.1.9). Catalysed by histidinol-phosphate aminotransferase: C5746_05255, C5746_10195, C5746_11245, hisC (C5746_21135), C5746_38910.
Step 8: L-Histidinol phosphate => L-Histidinol. L-Histidinol phosphate + H2O <=> L-Histidinol + Orthophosphate (R03013, EC 3.1.3.15). Catalysed by histidinol-phosphatase: hisN (C5746_27610).
Step 9: L-Histidinol => L-Histidinal. L-Histidinol + NAD+ <=> L-Histidinal + NADH + H+ (R03012, EC 1.1.1.23). Catalysed by histidinol dehydrogenase: hisD (C5746_11250).
Step 10: L-Histidinal => L-Histidine. L-Histidinal + H2O + NAD+ <=> L-Histidine + NADH + H+ (R01163, EC 1.1.1.23). Catalysed by histidinol dehydrogenase: hisD.

[Ergothioneine biosynthesis, bacteria, histidine => ergothioneine (module M01062, partly present)]
Step 1: L-Glutamate + L-Cysteine => gamma-L-Glutamyl-L-cysteine. ATP + L-Glutamate + L-Cysteine <=> ADP + Orthophosphate + gamma-L-Glutamyl-L-cysteine (R00894, EC 6.3.2.2). Catalysed by glutamate---cysteine ligase: egtA (C5746_37030).
Step 2: New starting compound: L-Histidine => Hercynine. L-Histidine + 3 S-Adenosyl-L-methionine + H+ <=> Hercynine + 3 S-Adenosyl-L-homocysteine (R01169, EC 2.1.1.44). Catalysed by L-histidine Nalpha-methyltransferase: egtD (C5746_37015).
Step 3: gamma-L-Glutamyl-L-cysteine + Hercynine => gamma-L-Glutamyl-S-(hercyn-2-yl)-L-cysteine S-oxide. Hercynine + gamma-L-Glutamyl-L-cysteine + Oxygen <=> gamma-L-Glutamyl-S-(hercyn-2-yl)-L-cysteine S-oxide + H2O (R11013, EC 1.14.99.50). Catalysed by gamma-glutamyl hercynylcysteine S-oxide synthase: C5746_37025.
Step 4: gamma-L-Glutamyl-S-(hercyn-2-yl)-L-cysteine S-oxide => S-(Hercyn-2-yl)-L-cysteine S-oxide. gamma-L-Glutamyl-S-(hercyn-2-yl)-L-cysteine S-oxide + H2O <=> S-(Hercyn-2-yl)-L-cysteine S-oxide + L-Glutamate (R11021, EC 3.5.1.118). Catalysed by gamma-glutamyl hercynylcysteine S-oxide hydrolase: egtC (C5746_37020).
Step 5: S-(Hercyn-2-yl)-L-cysteine S-oxide => Ergothioneine. Reaction R11023.

[Histidine degradation, histidine => N-formiminoglutamate => glutamate (module M00045, partly present)]
Step 1: L-Histidine => Urocanate. L-Histidine <=> Urocanate + Ammonia (R01168, EC 4.3.1.3). Catalysed by histidine ammonia-lyase: hutH (C5746_25970).
Step 2: Urocanate => 4-Imidazolone-5-propanoate. 4-Imidazolone-5-propanoate <=> Urocanate + H2O (R02914, EC 4.2.1.49). Catalysed by urocanate hydratase: C5746_16765.
Step 3: 4-Imidazolone-5-propanoate => N-Formimino-L-glutamate. 4-Imidazolone-5-propanoate + H2O <=> N-Formimino-L-glutamate (R02288, EC 3.5.2.7). Catalysed by imidazolonepropionase: C5746_16750.
Step 4: N-Formimino-L-glutamate => N-Formyl-L-glutamate. Reaction R02286.
Step 5: N-Formyl-L-glutamate => L-Glutamate. Reaction R00525.

[Further reactions]
Imidazole-4-acetaldehyde => Imidazole-4-acetate. Imidazole-4-acetaldehyde + NAD+ + H2O <=> Imidazole-4-acetate + NADH + H+ (R04065, EC 1.2.1.3). Catalysed by aldehyde dehydrogenase (NAD+): C5746_07770, C5746_09165, C5746_12870, C5746_18990, C5746_25845.
N-Methylhistamine => Methylimidazole acetaldehyde. N-Methylhistamine + H2O + Oxygen <=> Methylimidazole acetaldehyde + Ammonia + Hydrogen peroxide (R04674, EC 1.4.3.4). Catalysed by monoamine oxidase: C5746_13340.

[Modules complete in this genome]
Histidine biosynthesis, PRPP => histidine (M00026)
